# Nucleotide metabolism > purines > catabolism > 5'-nucleotidase

Organism: Chara braunii
Source: MapMan bin assignment (PLAZA 5.0)

Genes assigned to this bin (1):
- CBR_g4376

Identifier: 6.1.5.1
Parent bin: Nucleotide metabolism > purines > catabolism
